# Terpenoid backbone biosynthesis - Paraburkholderia acidisoli
KEGG pathway pacs00900
Organism: Paraburkholderia acidisoli (Prokaryotes > Bacteria > Betaproteobacteria > Paraburkholderia)
Derived from the reference map by orthology, which does not show that the pathway is active here.
Class: Metabolism > Metabolism of terpenoids and polyketides

C5 isoprenoid biosynthesis, non-mevalonate pathway (module M00096, partly present):
1) D-Glyceraldehyde 3-phosphate + Pyruvate <=> 1-Deoxy-D-xylulose 5-phosphate. Pyruvate + D-Glyceraldehyde 3-phosphate <=> 1-Deoxy-D-xylulose 5-phosphate + CO2 (R05636, EC 2.2.1.7). Catalysed by 1-deoxy-D-xylulose-5-phosphate synthase: FAZ98_17810.
2) 1-Deoxy-D-xylulose 5-phosphate => 2-C-Methyl-D-erythritol 4-phosphate. 2-C-Methyl-D-erythritol 4-phosphate + NADP+ <=> 1-Deoxy-D-xylulose 5-phosphate + NADPH + H+ (R05688, EC 1.1.1.267). Catalysed by 1-deoxy-D-xylulose-5-phosphate reductoisomerase: FAZ98_06205.
3) 2-C-Methyl-D-erythritol 4-phosphate => 4-(Cytidine 5'-diphospho)-2-C-methyl-D-erythritol. 2-C-Methyl-D-erythritol 4-phosphate + CTP <=> 4-(Cytidine 5'-diphospho)-2-C-methyl-D-erythritol + Diphosphate (R05633, EC 2.7.7.60). Catalysed by 2-C-methyl-D-erythritol 4-phosphate cytidylyltransferase: FAZ98_07175.
4) 4-(Cytidine 5'-diphospho)-2-C-methyl-D-erythritol => 2-Phospho-4-(cytidine 5'-diphospho)-2-C-methyl-D-erythritol. 4-(Cytidine 5'-diphospho)-2-C-methyl-D-erythritol + ATP <=> 2-Phospho-4-(cytidine 5'-diphospho)-2-C-methyl-D-erythritol + ADP (R05634, EC 2.7.1.148). Catalysed by 4-diphosphocytidyl-2-C-methyl-D-erythritol kinase: ispE (FAZ98_01420).
5) 2-Phospho-4-(cytidine 5'-diphospho)-2-C-methyl-D-erythritol => 2-C-Methyl-D-erythritol 2,4-cyclodiphosphate. 2-Phospho-4-(cytidine 5'-diphospho)-2-C-methyl-D-erythritol <=> 2-C-Methyl-D-erythritol 2,4-cyclodiphosphate + CMP (R05637, EC 4.6.1.12). Catalysed by 2-C-methyl-D-erythritol 2,4-cyclodiphosphate synthase: FAZ98_07170.
6) 2-C-Methyl-D-erythritol 2,4-cyclodiphosphate => 1-Hydroxy-2-methyl-2-butenyl 4-diphosphate. 2-C-Methyl-D-erythritol 2,4-cyclodiphosphate + 2 Reduced ferredoxin <=> 1-Hydroxy-2-methyl-2-butenyl 4-diphosphate + H2O + 2 Oxidized ferredoxin (R08689, EC 1.17.7.1). Catalysed by (E)-4-hydroxy-3-methylbut-2-enyl-diphosphate synthase: ispG (FAZ98_05730). Alternatively: 1-Hydroxy-2-methyl-2-butenyl 4-diphosphate + H2O + Oxidized flavodoxin <=> 2-C-Methyl-D-erythritol 2,4-cyclodiphosphate + Reduced flavodoxin (R10859, EC 1.17.7.3). Catalysed by (E)-4-hydroxy-3-methylbut-2-enyl-diphosphate synthase: ispG.
7) 1-Hydroxy-2-methyl-2-butenyl 4-diphosphate => Isopentenyl diphosphate. 1-Hydroxy-2-methyl-2-butenyl 4-diphosphate + 2 Reduced ferredoxin + 2 H+ <=> Isopentenyl diphosphate + 2 Oxidized ferredoxin + H2O (R05884, EC 1.17.7.4). Catalysed by 4-hydroxy-3-methylbut-2-en-1-yl diphosphate reductase: ispH (FAZ98_10585), ispH (FAZ98_19040).
8) Isopentenyl diphosphate <=> Dimethylallyl diphosphate. Reaction R01123. No gene is listed for this step.

C10-C20 isoprenoid biosynthesis, bacteria (module M00364, partly present):
1) Dimethylallyl diphosphate + Isopentenyl diphosphate => Geranyl diphosphate. Dimethylallyl diphosphate + Isopentenyl diphosphate <=> Diphosphate + Geranyl diphosphate (R01658, EC 2.5.1.1). Catalysed by farnesyl diphosphate synthase: FAZ98_17815.
2) Geranyl diphosphate + Isopentenyl diphosphate => trans,trans-Farnesyl diphosphate. Geranyl diphosphate + Isopentenyl diphosphate <=> Diphosphate + trans,trans-Farnesyl diphosphate (R02003, EC 2.5.1.10). Catalysed by farnesyl diphosphate synthase: FAZ98_17815.
3) trans,trans-Farnesyl diphosphate + Isopentenyl diphosphate => Geranylgeranyl diphosphate. Reaction R02061. No gene is listed for this step.

Further reactions:
- Acetyl-CoA <=> Acetoacetyl-CoA. 2 Acetyl-CoA <=> CoA + Acetoacetyl-CoA (R00238, EC 2.3.1.16, 2.3.1.9). Catalysed by acetyl-CoA C-acetyltransferase: FAZ98_07260, FAZ98_07285, FAZ98_10190, FAZ98_14495, FAZ98_24380, FAZ98_06990.
- trans-Anhydromevalonate 5-phosphate => Isopentenyl phosphate. trans-Anhydromevalonate 5-phosphate <=> Isopentenyl phosphate + CO2 (R12895, EC 4.1.1.126). Catalysed by flavin prenyltransferase: FAZ98_12385, FAZ98_30660.
- 1-Hydroxy-2-methyl-2-butenyl 4-diphosphate => Dimethylallyl diphosphate. Dimethylallyl diphosphate + 2 Oxidized ferredoxin + H2O <=> 1-Hydroxy-2-methyl-2-butenyl 4-diphosphate + 2 Reduced ferredoxin + 2 H+ (R08210, EC 1.17.7.4). Catalysed by 4-hydroxy-3-methylbut-2-en-1-yl diphosphate reductase: ispH.
- trans,trans-Farnesyl diphosphate => di-trans,poly-cis-Undecaprenyl diphosphate. trans,trans-Farnesyl diphosphate + 8 Isopentenyl diphosphate <=> di-trans,poly-cis-Undecaprenyl diphosphate + 8 Diphosphate (R06447, EC 2.5.1.31). Catalysed by undecaprenyl diphosphate synthase: FAZ98_06195.
- trans,trans-Farnesyl diphosphate => all-trans-Octaprenyl diphosphate. trans,trans-Farnesyl diphosphate + 5 Isopentenyl diphosphate <=> all-trans-Octaprenyl diphosphate + 5 Diphosphate (R09248, EC 2.5.1.90). Catalysed by octaprenyl-diphosphate synthase: FAZ98_11925.
- S-Farnesyl protein => Protein C-terminal S-farnesyl-L-cysteine. S-Farnesyl protein + H2O <=> Protein C-terminal S-farnesyl-L-cysteine + Peptide (R09845, EC 3.4.24.84). Catalysed by STE24 endopeptidase: FAZ98_09635.
